(R)-pantothenate biosynthesis in Mesobacillus persicus

Class: Cofactor biosynthesis. Proteins placed by automatic annotation (unreviewed entries).

Sub-pathway: (R)-pantoate from 3-methyl-2-oxobutanoate
Step 1 of 2: 3-methyl-2-oxobutanoate hydroxymethyltransferase (EC 2.1.2.11). Genes: panB (SAMN05192533_10697, A0A1H8BMF6)
  (6R)-5,10-methylene-5,6,7,8-tetrahydrofolate + 3-methyl-2-oxobutanoate + H2O = 2-dehydropantoate + (6S)-5,6,7,8-tetrahydrofolate [RHEA:11824]
Step 2 of 2: 2-dehydropantoate 2-reductase (EC 1.1.1.169). Genes: SAMN05192533_10753 (A0A1H8CGH2), SAMN05192533_107199 (A0A1H8CQW3), SAMN05192533_11120 (A0A1H8FCR9), SAMN05192533_11546 (A0A1H8HJX4)
  (R)-pantoate + NADP(+) = 2-dehydropantoate + NADPH + H(+) [RHEA:16233]

Sub-pathway: beta-alanine from L-aspartate
Step 1 of 1: aspartate 1-decarboxylase (EC 4.1.1.11). Genes: panD (SAMN05192533_10695, A0A1H8BMA9)
  L-aspartate + H(+) = beta-alanine + CO2 [RHEA:19497]

Sub-pathway: (R)-pantothenate from (R)-pantoate and beta-alanine
Step 1 of 1: pantoate--beta-alanine ligase (AMP-forming) (EC 6.3.2.1). Genes: panC (SAMN05192533_10696, A0A1H8BMC0)
  (R)-pantoate + beta-alanine + ATP = (R)-pantothenate + AMP + diphosphate + H(+) [RHEA:10912]
